A KEGG organism pathway
Organism: Candidatus Nitrosotenuis chungbukensis (Prokaryotes > Archaea > Nitrososphaerota > Nitrosotenuis)
The steps and any description are KEGG's general ones. This genome's genes are matched to them by orthology.

## Reactions
D-Glucosamine 6-phosphate => N-Acetyl-D-glucosamine 6-phosphate. Acetyl-CoA + D-Glucosamine 6-phosphate <=> CoA + N-Acetyl-D-glucosamine 6-phosphate (R02058, EC 2.3.1.4). Catalysed by glucosamine-phosphate N-acetyltransferase: QVH35_06795.
alpha-D-Glucose 6-phosphate <=> D-Glucose 1-phosphate. D-Glucose 1-phosphate <=> alpha-D-Glucose 6-phosphate (R00959, EC 5.4.2.2). Catalysed by phosphomannomutase / phosphoglucomutase: QVH35_01675.
D-Mannose 6-phosphate <=> D-Mannose 1-phosphate (R01818, EC 5.4.2.8). Catalysed by phosphomannomutase / phosphoglucomutase: QVH35_01675.
alpha-D-Galactose 1-phosphate <=> UDP-alpha-D-galactose. UDP-glucose + alpha-D-Galactose 1-phosphate <=> D-Glucose 1-phosphate + UDP-alpha-D-galactose (R00955, EC 2.7.7.12). Catalysed by UDPglucose--hexose-1-phosphate uridylyltransferase: QVH35_06785.
UDP-glucose <=> UDP-alpha-D-galactose (R00291, EC 5.1.3.2). Catalysed by UDP-glucose 4-epimerase: QVH35_02350, QVH35_02505.
D-Fructose => D-Fructose 6-phosphate. ATP + D-Fructose <=> ADP + D-Fructose 6-phosphate (R00760, EC 2.7.1.4). Catalysed by fructokinase: QVH35_04945.

## Other genes on the map
QVH35_02500: nucleotide sugar dehydrogenase [K02472; EC 1.1.1.336]
neuC (QVH35_02185): UDP-N-acetylglucosamine 2-epimerase [K18429; EC 3.2.1.184]

The pathway described above: Amino sugar and nucleotide sugar metabolism - Candidatus Nitrosotenuis chungbukensis
KEGG pathway nck00520
Class: Metabolism > Glycan biosynthesis and metabolism
